Fructose and mannose metabolism - Sphingomonas bisphenolicum
KEGG pathway sbin00051
Organism: Sphingomonas bisphenolicum (Prokaryotes > Bacteria > Alphaproteobacteria > Sphingomonas)
The steps and any description are KEGG's general ones. This genome's genes are matched to them by orthology.
Class: Metabolism > Carbohydrate metabolism

GDP-Man biosynthesis, Fru-6P => GDP-Man (module M01000, complete in this genome)
1) D-Fructose 6-phosphate <=> D-Mannose 6-phosphate. D-Mannose 6-phosphate <=> D-Fructose 6-phosphate (R00772, EC 5.3.1.8). Catalysed by mannose-6-phosphate isomerase: SBA_pBAR3_1560; mannose-1-phosphate guanylyltransferase / mannose-6-phosphate isomerase: SBA_ch1_14200, SBA_pBAR3_1570.
2) D-Mannose 6-phosphate <=> D-Mannose 1-phosphate (R01818, EC 5.4.2.8). Catalysed by phosphomannomutase: SBA_ch1_05700, manB (SBA_pBAR3_1530).
3) D-Mannose 1-phosphate => GDP-mannose. GTP + D-Mannose 1-phosphate <=> Diphosphate + GDP-mannose (R00885, EC 2.7.7.13). Catalysed by mannose-1-phosphate guanylyltransferase / mannose-6-phosphate isomerase: SBA_ch1_14200, SBA_pBAR3_1570.

Further reactions
- D-Fructose => D-Fructose 6-phosphate. ATP + D-Fructose <=> ADP + D-Fructose 6-phosphate (R00760, EC 2.7.1.4). Catalysed by fructokinase: SBA_ch1_19130, SBA_ch2_3330.
- D-Fructose 1,6-bisphosphate => D-Fructose 6-phosphate. D-Fructose 1,6-bisphosphate + H2O <=> D-Fructose 6-phosphate + Orthophosphate (R00762, EC 3.1.3.11). Catalysed by fructose-1,6-bisphosphatase I: fbp (SBA_ch1_12610); fructose-1,6-bisphosphatase II / sedoheptulose-1,7-bisphosphatase: glpX (SBA_ch1_03050).
- D-Fructose 1,6-bisphosphate <=> D-Glyceraldehyde 3-phosphate. D-Fructose 1,6-bisphosphate <=> Glycerone phosphate + D-Glyceraldehyde 3-phosphate (R01068, EC 4.1.2.13). Catalysed by fructose-bisphosphate aldolase, class I: SBA_ch1_22670.
- D-Glyceraldehyde 3-phosphate <=> Glycerone phosphate (R01015, EC 5.3.1.1). Catalysed by triosephosphate isomerase (TIM): tpiA (SBA_ch1_17490).
- D-Fructose 1-phosphate <=> Glycerone phosphate + D-Glyceraldehyde (R02568, EC 4.1.2.13). Catalysed by fructose-bisphosphate aldolase, class I: SBA_ch1_22670.
- D-Mannose => D-Mannose 6-phosphate. Protein N(pi)-phospho-L-histidine + D-Mannose <=> Protein histidine + D-Mannose 6-phosphate (R02630, EC 2.7.1.191). Catalysed by mannose PTS system EIIA component: SBA_ch1_14760.
- L-Rhamnofuranose => L-Rhamnono-1,4-lactone. L-Rhamnofuranose + NAD+ <=> L-Rhamnono-1,4-lactone + NADH + H+ (R03942, EC 1.1.1.173). Catalysed by L-rhamnose 1-dehydrogenase: SBA_ch1_06520.
- L-Rhamnonate => 2-Dehydro-3-deoxy-L-rhamnonate. L-Rhamnonate <=> 2-Dehydro-3-deoxy-L-rhamnonate + H2O (R03774, EC 4.2.1.90). Catalysed by L-rhamnonate dehydratase: rhmD (SBA_ch1_06540).
- 2-Dehydro-3-deoxy-L-rhamnonate => 2,4-Diketo-3-deoxy-L-fuconate. 2-Dehydro-3-deoxy-L-rhamnonate + NAD+ <=> 2,4-Diketo-3-deoxy-L-fuconate + NADH + H+ (R11339, EC 1.1.1.401). Catalysed by 2-dehydro-3-deoxy-L-rhamnonate dehydrogenase (NAD+): SBA_ch1_06560.
- 2,4-Diketo-3-deoxy-L-fuconate => (S)-Lactate. 2,4-Diketo-3-deoxy-L-fuconate + H2O <=> (S)-Lactate + Pyruvate (R10691, EC 3.7.1.26). Catalysed by 2,4-didehydro-3-deoxy-L-rhamnonate hydrolase: SBA_ch1_06550.
- D-Sorbitol <=> D-Fructose. D-Sorbitol + NAD+ <=> D-Fructose + NADH + H+ (R00875, EC 1.1.1.-). Catalysed by galactitol 2-dehydrogenase / sorbitol dehydrogenase: SBA_ch2_2030.
- D-Allose 6-phosphate <=> D-Allulose 6-phosphate (R09030, EC 5.3.1.6). Catalysed by ribose 5-phosphate isomerase B: SBA_ch1_29590.
- L-Fucose => L-Fucono-1,5-lactone. L-Fucose + NAD+ <=> L-Fucono-1,5-lactone + NADH + H+ (R08926, EC 1.1.1.122). Catalysed by D-threo-aldose 1-dehydrogenase: SBA_ch2_2730, SBA_ch2_3040.
- L-Fucono-1,5-lactone => L-Fuconate. L-Fucono-1,5-lactone + H2O <=> L-Fuconate (R10689, EC 3.1.1.120). Catalysed by L-fucono-1,5-lactonase: SBA_ch2_3050.
- 2-Dehydro-3-deoxy-L-fuconate => 2,4-Diketo-3-deoxy-L-fuconate. 2-Dehydro-3-deoxy-L-fuconate + NAD+ <=> 2,4-Diketo-3-deoxy-L-fuconate + NADH + H+ (R10690, EC 1.1.1.434). Catalysed by 2-dehydro-3-deoxy-L-fuconate 4-dehydrogenase: ucpA1_1 (SBA_ch2_2710), ucpA1_2 (SBA_ch2_3070).
- L-Rhamnose => L-Rhamnono-1,4-lactone. L-Rhamnose + NADP+ <=> L-Rhamnono-1,4-lactone + NADPH + H+ (R10788, EC 1.1.1.377, 1.1.1.378). Catalysed by L-rhamnose 1-dehydrogenase: SBA_ch1_06520.
- L-Rhamnose => L-Rhamnono-1,4-lactone. L-Rhamnose + NAD+ <=> L-Rhamnono-1,4-lactone + NADH + H+ (R10995, EC 1.1.1.378). Catalysed by L-rhamnose 1-dehydrogenase: SBA_ch1_06520.

Other genes on the map
- SBA_ch2_2700: L-fucose mutarotase [K29028; EC 5.1.3.29]

Modules complete in this genome
- GDP-Man biosynthesis, Fru-6P => GDP-Man (M01000)
